A KEGG organism pathway
Organism: Aggregatibacter segnis (Prokaryotes > Bacteria > other Gammaproteobacteria > Aggregatibacter)
Derived from the reference map by orthology, which does not show that the pathway is active here.

Reactions:
- D-Glucose 1-phosphate => UDP-glucose. UTP + D-Glucose 1-phosphate <=> Diphosphate + UDP-glucose (R00289, EC 2.7.7.9). Catalysed by UTP--glucose-1-phosphate uridylyltransferase: galU (NCTC10977_00301).
- D-Ribulose 5-phosphate <=> D-Xylulose 5-phosphate (R01529, EC 5.1.3.1). Catalysed by ribulose-phosphate 3-epimerase: rpe (NCTC10977_00424).

Name of this pathway: Pentose and glucuronate interconversions - Aggregatibacter segnis
KEGG pathway aseg00040
Class: Metabolism > Carbohydrate metabolism
